Glycine cleavage in Tetrasphaera HKS02

Genome GCF_009707485.1 (Actinomycetota); 5 of 5 orthologous groups present.

- GcvP1, Glycine cleavage system protein P (pyridoxal-binding), N-terminal domain (COG0403; EC 1.4.4.2): GKE56_RS04985 (WP_154683598.1, 963 aa)
  N(6)-[(R)-lipoyl]-L-lysyl-[glycine-cleavage complex H protein] + glycine + H(+) = N(6)-[(R)-S(8)-aminomethyldihydrolipoyl]-L-lysyl-[glycine-cleavage complex H protein] + CO2
- GcvP2, Glycine cleavage system protein P (pyridoxal-binding), C-terminal domain (COG1003; EC 1.4.4.2): GKE56_RS04985 (WP_154683598.1, 963 aa)
  N(6)-[(R)-lipoyl]-L-lysyl-[glycine-cleavage complex H protein] + glycine + H(+) = N(6)-[(R)-S(8)-aminomethyldihydrolipoyl]-L-lysyl-[glycine-cleavage complex H protein] + CO2
- GcvT, Glycine cleavage system protein T (aminomethyltransferase) (COG0404; EC 2.1.2.10): GKE56_RS06615 (WP_154683859.1, 368 aa)
  N(6)-[(R)-S(8)-aminomethyldihydrolipoyl]-L-lysyl-[protein] + (6S)-5,6,7,8-tetrahydrofolate = N(6)-[(R)-dihydrolipoyl]-L-lysyl-[protein] + (6R)-5,10-methylene-5,6,7,8-tetrahydrofolate + NH4(+)
- GcvH, Glycine cleavage system protein H (lipoate-binding) (COG0509): GKE56_RS05010 (WP_154683603.1, 129 aa)
- Lpd, Dihydrolipoyl dehydrogenase (COG1249; EC 1.8.1.4): GKE56_RS00470 (WP_154682890.1, 468 aa), GKE56_RS02140 (WP_154683152.1, 485 aa), GKE56_RS02290 (WP_154683177.1, 464 aa), GKE56_RS05945 (WP_154683753.1, 448 aa), GKE56_RS06635 (WP_154683863.1, 460 aa)
  N(6)-[(R)-dihydrolipoyl]-L-lysyl-[protein] + NAD(+) = N(6)-[(R)-lipoyl]-L-lysyl-[protein] + NADH + H(+)
